A KEGG organism pathway
Organism: Ciconia boyciana (Oriental stork) (Eukaryotes > Animals > Birds > other Neoaves)
Genes are placed on KEGG's reference pathway by orthology. The organism may not use every step.
Only part of this genome's gene assignments is listed here.

## Interactions and regulation (reference wiring, genes placed by orthology)
- L-Leucine inhibits SESN2.
- SESN2 inhibits MIOS group (MIOS, WDR24, WDR59, SEC13).
- MIOS group inhibits DEPDC5/NPRL2/NPRL3.
- DEPDC5/NPRL2/NPRL3 inhibits 140658544 [RRAGA_B].
- 140658544 [RRAGA_B] binds RRAGD/RRAGC.
- L-Arginine inhibits CASTOR1.
- CASTOR1 inhibits MIOS group.
- CASTOR1 binds CASTOR2.
- SLC7A5 binds SLC3A2.
- AMP activates PRKAA1/PRKAA2.
- PRKAA1/PRKAA2 activates the complex of TSC1/TSC2 + TBC1D7 by phosphorylation.
- PRKAA1/PRKAA2 inhibits MTOR by phosphorylation.
- The complex of TSC1/TSC2 + TBC1D7 inhibits RHEB.
- RHEB activates MTOR.
- MTOR binds MLST8, TELO2, RPTOR and TTI1.
- MTOR activates CLIP1, GRB10, LPIN2/LPIN1/LPIN3 and RPS6KB2/RPS6KB1 by phosphorylation.
- MTOR inhibits ULK1/ULK2 and EIF4EBP1 by phosphorylation.
- TELO2 binds TTI1.
- EIF4EBP1 inhibits EIF4E/EIF4E2/EIF4E1B.
- RPS6KB2/RPS6KB1 activates EIF4B and RPS6 by phosphorylation.
- The complex of STK11 + STRADA/STRADB + CAB39L/CAB39 activates PRKAA1/PRKAA2 by phosphorylation.
- SLC38A9 activates LAMTOR1 group (LAMTOR1, LAMTOR2, LAMTOR3, LAMTOR4).
- LAMTOR1 group activates the complex of 140658544 [RRAGA_B] + RRAGD/RRAGC.
- The complex of 140658544 [RRAGA_B] + RRAGD/RRAGC activates MTOR.
- ATP6V1A group (ATP6V1A, ATP6V1B2, ATP6V1B1, ATP6V1C1, ATP6V1C2, ATP6V1D, ATP6V1E1, ATP6V1F, ATP6V1G3, ATP6V1G1, ATP6V1H, 140644129 [ATPeV1A]) activates LAMTOR1 group.
- FNIP1/FNIP2 binds FLCN.
- The complex of FLCN + FNIP1/FNIP2 activates the complex of 140658544 [RRAGA_B] + RRAGD/RRAGC.
- SKP2 inhibits 140658544 [RRAGA_B] by ubiquitination.
- RNF152 inhibits 140658544 [RRAGA_B] by ubiquitination.
- WNT1 group (WNT1, WNT2B, WNT2, WNT4, WNT5B, WNT5A, WNT6, WNT7B, WNT8A, WNT9A, WNT9B, WNT10A, WNT11, WNT16, 140646946 [WNT4], 140658652 [WNT11]) activates the complex of FZD1 group (FZD1, FZD7, FZD2, FZD3, FZD4, FZD8, FZD5, FZD6, FZD10, FZD9) + LRP5/LRP6.
- The complex of FZD1 group + LRP5/LRP6 activates DVL3/DVL1.
- DVL3/DVL1 inhibits GSK3B.
- GSK3B activates the complex of TSC1/TSC2 + TBC1D7 by phosphorylation.
- 140644751 [TNF] activates TNFRSF1A.
- TNFRSF1A activates IKBKB.
- IKBKB inhibits the complex of TSC1/TSC2 + TBC1D7 by phosphorylation.
- FZD1 group binds LRP5/LRP6.
- DDIT4 activates the complex of TSC1/TSC2 + TBC1D7.
- DEPTOR/140659602 [DEPTOR] inhibits MTOR.
- PTEN inhibits Phosphatidylinositol-3,4,5-trisphosphate by phosphorylation.
- Phosphatidylinositol-3,4,5-trisphosphate activates PDPK1.
- PDPK1 activates AKT2/AKT3/AKT1 by phosphorylation.
- AKT2/AKT3/AKT1 activates CHUK.
- AKT2/AKT3/AKT1 inhibits the complex of TSC1/TSC2 + TBC1D7 by phosphorylation.
- CHUK activates MTOR by phosphorylation.
- MTOR binds RICTOR.
- MTOR activates RHOA, PRKCA/PRKCB/140644667 [PRKCG] and SGK1 by phosphorylation.
- RICTOR binds MAPKAP1 and PRR5L/PRR5.
- IGF1/INS activates IGF1R/INSR.
- IGF1R/INSR activates GRB2 and IRS1.
- GRB2 activates SOS1/SOS2.
- SOS1/SOS2 activates HRAS/KRAS/NRAS.
- HRAS/KRAS/NRAS activates BRAF/RAF1.
- BRAF/RAF1 activates MAP2K1/MAP2K2 by phosphorylation.
- MAP2K1/MAP2K2 activates MAPK1 by phosphorylation.
- MAPK1 activates RPS6KA3 group (RPS6KA3, RPS6KA2, RPS6KA6, RPS6KA1) by phosphorylation.
- MAPK1 inhibits the complex of TSC1/TSC2 + TBC1D7 by phosphorylation.
- RPS6KA3 group inhibits the complex of TSC1/TSC2 + TBC1D7 by phosphorylation.
- IRS1 activates PIK3CA group (PIK3CA, PIK3CB, PIK3CD, PIK3R2, PIK3R1, PIK3R3) by phosphorylation.
- PIK3CA group activates Phosphatidylinositol-3,4,5-trisphosphate.
- PIK3CA group activates MTOR by phosphorylation.
- GRB10 inhibits IGF1R/INSR.
- RPS6KB2/RPS6KB1 inhibits IRS1 by phosphorylation.

## Genes
- WNT2B (140643264): wingless-type MMTV integration site family, member 2 [K00182]
- WNT2 (140656299): wingless-type MMTV integration site family, member 2 [K00182]
- 140646946: wingless-type MMTV integration site family, member 4 [K00408]
- WNT4 (140661568): wingless-type MMTV integration site family, member 4 [K00408]
- WNT5B (140656916): wingless-type MMTV integration site family, member 5 [K00444]
- WNT5A (140658182): wingless-type MMTV integration site family, member 5 [K00444]
- WNT6 (140657513): wingless-type MMTV integration site family, member 6 [K00445]
- WNT7B (140658221): wingless-type MMTV integration site family, member 7 [K00572]
- WNT8A (140656755): protein Wnt-8a [K00714]
- PIK3CA (140653911): phosphatidylinositol-4,5-bisphosphate 3-kinase catalytic subunit alpha/beta/delta [K00922; EC 2.7.1.153]
- PIK3CB (140654566): phosphatidylinositol-4,5-bisphosphate 3-kinase catalytic subunit alpha/beta/delta [K00922; EC 2.7.1.153]
- PIK3CD (140661739): phosphatidylinositol-4,5-bisphosphate 3-kinase catalytic subunit alpha/beta/delta [K00922; EC 2.7.1.153]
- WNT9A (140648602): wingless-type MMTV integration site family, member 9 [K01064]
- WNT9B (140662480): wingless-type MMTV integration site family, member 9 [K01064]
- PTEN (140655847): phosphatidylinositol-3,4,5-trisphosphate 3-phosphatase and dual-specificity protein phosphatase PTEN [K01110; EC 3.1.3.16, 3.1.3.48, 3.1.3.67]
- WNT10A (140657402): wingless-type MMTV integration site family, member 10 [K01357]
- WNT11 (140648907): wingless-type MMTV integration site family, member 11 [K01384]
- 140658652: wingless-type MMTV integration site family, member 11 [K01384]
- WNT16 (140651570): wingless-type MMTV integration site family, member 16 [K01558]
- ATP6V1H (140647651): V-type H+-transporting ATPase subunit H [K02144]
- 140644129: V-type H+-transporting ATPase subunit A [K02145; EC 7.1.2.2]
- ATP6V1A (140660236): V-type H+-transporting ATPase subunit A [K02145; EC 7.1.2.2]
- ATP6V1B2 (140643885): V-type H+-transporting ATPase subunit B [K02147]
- ATP6V1B1 (140651832): V-type H+-transporting ATPase subunit B [K02147]
- ATP6V1C1 (140647458): V-type H+-transporting ATPase subunit C [K02148]
- ATP6V1C2 (140650386): V-type H+-transporting ATPase subunit C [K02148]
- ATP6V1D (140653263): V-type H+-transporting ATPase subunit D [K02149]
- ATP6V1E1 (140657232): V-type H+-transporting ATPase subunit E [K02150]
- ATP6V1F (140649399): V-type H+-transporting ATPase subunit F [K02151]
- ATP6V1G3 (140654807): V-type H+-transporting ATPase subunit G [K02152]
- ATP6V1G1 (140661328): V-type H+-transporting ATPase subunit G [K02152]
- FZD2 (140662429): frizzled 2 [K02235]
- FZD3 (140649872): frizzled 3 [K02329]
- DVL3 (140654487): segment polarity protein dishevelled [K02353]
- DVL1 (140661678): segment polarity protein dishevelled [K02353]
- FZD4 (140646591): (RefSeq) frizzled-4 [K02354]
- FZD8 (140648512): frizzled 5/8 [K02375]
- FZD5 (140657267): frizzled 5/8 [K02375]
- FZD6 (140647454): frizzled 6 [K02376]
- FZD1 (140648396): frizzled 1/7 [K02432]
- FZD7 (140657423): frizzled 1/7 [K02432]
- PIK3R2 (140643404): phosphoinositide-3-kinase regulatory subunit alpha/beta/delta [K02649]
- PIK3R1 (140650679): phosphoinositide-3-kinase regulatory subunit alpha/beta/delta [K02649]
- PIK3R3 (140653908): phosphoinositide-3-kinase regulatory subunit alpha/beta/delta [K02649]
- PRKCA (140660338): classical protein kinase C alpha type [K02677; EC 2.7.11.13]
- HRAS (140653532): GTPase HRas [K02833]
- FZD10 (140659890): (RefSeq) frizzled-10 [K02842]
- FZD9 (140660948): (RefSeq) frizzled-9 [K02842]
- RPS6 (140650517): small subunit ribosomal protein S6e [K02991]
- LRP5 (140653082): low density lipoprotein receptor-related protein 5/6 [K03068]
- LRP6 (140658350): low density lipoprotein receptor-related protein 5/6 [K03068]
- GSK3B (140660586): glycogen synthase kinase 3 beta [K03083; EC 2.7.11.26]
- SOS1 (140649684): son of sevenless [K03099]
- SOS2 (140653346): son of sevenless [K03099]
- 140644751: tumor necrosis factor superfamily, member 2 [K03156]
- TNFRSF1A (140660378): (RefSeq) tumor necrosis factor receptor superfamily member 1A isoform X1 [K03158]
- WNT1 (140644418): wingless-type MMTV integration site family, member 1 [K03209]
- EIF4B (140644446): translation initiation factor 4B [K03258]
- EIF4E (140651642): translation initiation factor 4E [K03259]
- EIF4E2 (140654619): translation initiation factor 4E [K03259]
- EIF4E1B (140656664): translation initiation factor 4E [K03259]
- SKP2 (140650539): F-box and leucine-rich repeat protein 1 (S-phase kinase-associated protein 2) [K03875]
- GRB2 (140660411): growth factor receptor-bound protein 2 [K04364]
- BRAF (140656402): B-Raf proto-oncogene serine/threonine-protein kinase [K04365; EC 2.7.11.1]
- RAF1 (140658219): RAF proto-oncogene serine/threonine-protein kinase [K04366; EC 2.7.11.1]
- MAP2K1 (140655578): mitogen-activated protein kinase kinase 1 [K04368; EC 2.7.12.2]
- MAP2K2 (140643544): mitogen-activated protein kinase kinase 2 [K04369; EC 2.7.12.2]
- LAMTOR3 (140652479): ragulator complex protein LAMTOR3 [K04370]
- MAPK1 (140660116): mitogen-activated protein kinase 1/3 [K04371; EC 2.7.11.24]
- RPS6KA3 (140645527): ribosomal protein S6 kinase alpha-1/2/3/6 [K04373; EC 2.7.11.1]
- RPS6KA2 (140649277): ribosomal protein S6 kinase alpha-1/2/3/6 [K04373; EC 2.7.11.1]
- RPS6KA6 (140658480): ribosomal protein S6 kinase alpha-1/2/3/6 [K04373; EC 2.7.11.1]
- RPS6KA1 (140662101): ribosomal protein S6 kinase alpha-1/2/3/6 [K04373; EC 2.7.11.1]
- AKT2 (140645475): RAC serine/threonine-protein kinase [K04456; EC 2.7.11.1]
- AKT3 (140649380): RAC serine/threonine-protein kinase [K04456; EC 2.7.11.1]
- AKT1 (140652691): RAC serine/threonine-protein kinase [K04456; EC 2.7.11.1]
- CHUK (140655886): inhibitor of nuclear factor kappa-B kinase subunit alpha [K04467; EC 2.7.11.10]
- RHOA (140658286): Ras homolog gene family, member A [K04513]
- INS (140653567): insulin [K04526]
- INSR (140643451): (RefSeq) insulin receptor [K04527; EC 2.7.10.1]
- RPS6KB2 (140653472): ribosomal protein S6 kinase beta [K04688; EC 2.7.11.1]
- RPS6KB1 (140660863): ribosomal protein S6 kinase beta [K04688; EC 2.7.11.1]
- IGF1R (140655648): (RefSeq) insulin-like growth factor 1 receptor isoform X1 [K05087; EC 2.7.10.1]
- IGF1 (140646099): insulin-like growth factor 1 [K05459]
- PDPK1 (140659157): 3-phosphoinositide dependent protein kinase-1 [K06276; EC 2.7.11.1]
- SLC3A2 (140660559): (RefSeq) amino acid transporter heavy chain SLC3A2 [K06519]
- PRKAA1 (140650590): 5'-AMP-activated protein kinase, catalytic alpha subunit [K07198; EC 2.7.11.31]
- PRKAA2 (140654750): 5'-AMP-activated protein kinase, catalytic alpha subunit [K07198; EC 2.7.11.31]
- MTOR (140661508): serine/threonine-protein kinase mTOR [K07203; EC 2.7.11.1]
- RPTOR (140660234): regulatory associated protein of mTOR [K07204]
- EIF4EBP1 (140643889): eukaryotic translation initiation factor 4E binding protein 1 [K07205]
- TSC1 (140661131): tuberous sclerosis 1 [K07206]
- TSC2 (140658921): tuberous sclerosis 2 [K07207]
- RHEB (140648553): Ras homolog enriched in brain [K07208]
- IKBKB (140643851): inhibitor of nuclear factor kappa-B kinase subunit beta [K07209; EC 2.7.11.10]
- STK11 (140643697): serine/threonine-protein kinase 11 [K07298; EC 2.7.11.1]
- KRAS (140657767): GTPase KRas [K07827]
- NRAS (140643281): GTPase NRas [K07828]
- MLST8 (140658796): target of rapamycin complex subunit LST8 [K08266]
- RICTOR (140650518): rapamycin-insensitive companion of mTOR [K08267]
- ULK2 (140660980): serine/threonine-protein kinase ULK2 [K08269; EC 2.7.11.1]
- DDIT4 (140656033): DNA-damage-inducible transcript 4 [K08270]
- STRADA (140662294): STE20-related kinase adapter protein alpha [K08271]
- CAB39L (140646389): calcium binding protein 39 [K08272]
- CAB39 (140654038): calcium binding protein 39 [K08272]
- FLCN (140658790): folliculin [K09594]
- CLIP1 (140659758): CAP-Gly domain-containing linker protein 1 [K10421]
- TELO2 (140658852): telomere length regulation protein [K11137]
- SGK1 (140649144): serum/glucocorticoid-regulated kinase 1 [K13302; EC 2.7.11.1]
- SLC7A5 (140656964): solute carrier family 7 (L-type amino acid transporter), member 5 [K13780]
- SEC13 (140658124): protein transport protein SEC13 [K14004]
- SLC38A9 (140651170): solute carrier family 38 (sodium-coupled neutral amino acid transporter), member 9 [K14995]
- RNF152 (140647925): E3 ubiquitin-protein ligase RNF152 [K15705; EC 2.3.2.27]
- LPIN2 (140647739): phosphatidate phosphatase LPIN [K15728; EC 3.1.3.4]
- LPIN1 (140650372): phosphatidate phosphatase LPIN [K15728; EC 3.1.3.4]
- LPIN3 (140659429): phosphatidate phosphatase LPIN [K15728; EC 3.1.3.4]
- IRS1 (140654246): insulin receptor substrate 1 [K16172]
- 140658544: Ras-related GTP-binding protein A/B [K16185]
- RRAGD (140648949): Ras-related GTP-binding protein C/D [K16186]
- RRAGC (140662238): Ras-related GTP-binding protein C/D [K16186]
- STRADB (140657622): STE20-related kinase adapter protein beta [K17532]
- PRKCB (140658990): classical protein kinase C beta type [K19662; EC 2.7.11.13]
- 140644667: classical protein kinase C gamma type [K19663; EC 2.7.11.13]
- GRB10 (140647877): growth factor receptor-bound protein 10 [K20064]
- SESN2 (140661983): sestrin 2 [K20394]
- TBC1D7 (140647996): TBC1 domain family member 7 [K20396]
- LAMTOR1 (140646685): ragulator complex protein LAMTOR1 [K20397]
- LAMTOR2 (140644099): ragulator complex protein LAMTOR2 [K20398]
- LAMTOR4 (140645308): ragulator complex protein LAMTOR4 [K20399]
- FNIP1 (140656450): folliculin-interacting protein 1 [K20400]
- FNIP2 (140651782): folliculin-interacting protein 2 [K20401]
- DEPTOR (140647403): DEP domain-containing mTOR-interacting protein [K20402]
- 140659602: DEP domain-containing mTOR-interacting protein [K20402]
- TTI1 (140659629): TELO2-interacting protein 1 [K20403]
- DEPDC5 (140659858): SEA/GATOR complex protein SEA1/DEPDC5 [K20404]
- NPRL2 (140658073): nitrogen permease regulator 2 [K20405]
- NPRL3 (140659194): nitrogen permease regulator 3 [K20406]
- MIOS (140648359): SEA/GATOR complex protein SEA4/MIOS [K20407]
- WDR24 (140658798): SEA/GATOR complex protein SEA2/WDR24 [K20408]
- WDR59 (140657164): SEA/GATOR complex protein SEA3/WDR59 [K20409]
- MAPKAP1 (140661168): target of rapamycin complex 2 subunit MAPKAP1/AVO1 [K20410]
- PRR5L (140652658): proline-rich protein 5 [K20411]
- PRR5 (140658085): proline-rich protein 5 [K20411]
- ULK1 (140659820): serine/threonine-protein kinase ULK1 [K21357; EC 2.7.11.1]
- CASTOR1 (140660055): cytosolic arginine sensor for mTORC1 subunit 1 [K23080]
- CASTOR2 (140660725): cytosolic arginine sensor for mTORC1 subunit 2 [K23081]

The pathway described above: mTOR signaling pathway - Ciconia boyciana (Oriental stork)
KEGG pathway cboy04150
Class: Environmental Information Processing > Signal transduction
